Pathway: Biosynthesis of ansamycins - Nocardiopsis alba
KEGG pathway nal01051
Organism: Nocardiopsis alba (Prokaryotes > Bacteria > Actinomycetota > Nocardiopsis)
Genes are placed on KEGG's reference pathway by orthology. The organism may not use every step.
Only part of this genome's gene assignments is listed here.
Class: Metabolism > Metabolism of terpenoids and polyketides

Reactions
  Aminofructose 6-phosphate => Iminoerythrose 4-phosphate. Aminofructose 6-phosphate + D-Ribose 5-phosphate <=> Iminoerythrose 4-phosphate + Sedoheptulose 7-phosphate (R06590, EC 2.2.1.1). Catalysed by transketolase: B005_1173, tkt (B005_5520).
